Isopentenyl diphosphate biosynthesis via DXP pathway in Tissierella pigra

Class: Isoprenoid biosynthesis. Proteins placed by automatic annotation (unreviewed entries).

Sub-pathway: isopentenyl diphosphate from 1-deoxy-D-xylulose 5-phosphate
Step 2 of 6: 2-C-methyl-D-erythritol 4-phosphate cytidylyltransferase (EC 2.7.7.60). Genes: ispD (FYJ83_05010, A0A6N7XGK0)
  2-C-methyl-D-erythritol 4-phosphate + CTP + H(+) = 4-CDP-2-C-methyl-D-erythritol + diphosphate [RHEA:13429]
Step 3 of 6: 4-(cytidine 5'-diphospho)-2-C-methyl-D-erythritol kinase (EC 2.7.1.148). Genes: ispE (FYJ83_03820, A0A6N7XVT2)
  4-CDP-2-C-methyl-D-erythritol + ATP = 4-CDP-2-C-methyl-D-erythritol 2-phosphate + ADP + H(+) [RHEA:18437]
Step 4 of 6: 2-C-methyl-D-erythritol 2,4-cyclodiphosphate synthase (EC 4.6.1.12). Genes: ispF (FYJ83_05005, A0A6N7XWG5)
  4-CDP-2-C-methyl-D-erythritol 2-phosphate = 2-C-methyl-D-erythritol 2,4-cyclic diphosphate + CMP [RHEA:23864]
Step 5 of 6: (E)-4-hydroxy-3-methylbut-2-enyl-diphosphate synthase (flavodoxin) (EC 1.17.7.3). Genes: ispG (FYJ83_00720, A0A6N7XQH9)
  (2E)-4-hydroxy-3-methylbut-2-enyl diphosphate + oxidized [flavodoxin] + H2O + 2 H(+) = 2-C-methyl-D-erythritol 2,4-cyclic diphosphate + reduced [flavodoxin] [RHEA:43604]
Step 6 of 6: 4-hydroxy-3-methylbut-2-enyl diphosphate reductase (EC 1.17.7.4). Genes: ispH (FYJ83_00480, A0A6N7XVX5)
  isopentenyl diphosphate + 2 oxidized [2Fe-2S]-[ferredoxin] + H2O = (2E)-4-hydroxy-3-methylbut-2-enyl diphosphate + 2 reduced [2Fe-2S]-[ferredoxin] + 2 H(+) [RHEA:24488]
  dimethylallyl diphosphate + 2 oxidized [2Fe-2S]-[ferredoxin] + H2O = (2E)-4-hydroxy-3-methylbut-2-enyl diphosphate + 2 reduced [2Fe-2S]-[ferredoxin] + 2 H(+) [RHEA:24825]
